One subsystem of EMBL GEMs Anaerovirgula multivorans SCA, a genome-scale metabolic model of Anaerovirgula multivorans SCA: 8 reactions and 15 genes.
The model file names no subsystems; reactions are grouped by the subsystem or pathway that their identifiers have in BiGG, VMH, KEGG or MetaCyc, so a group may be only a fragment of its pathway.

reaction | equation | compartment | EC | gene rule | PMID
Quinon:iron(III) oxidoreductase | 2 Fe3+ [extracellular space] + Ubiquinol [cytosol] => 2 Fe2+ [extracellular space] + 2 H+ [extracellular space] + Ubiquinone [cytosol] | several | - | - | -
NADH dehydrogenase | 3 H+ [cytosol] + NADH [cytosol] + Ubiquinone [cytosol] => NAD+ [cytosol] + 2 H+ [extracellular space] + Ubiquinol [cytosol] | several | - | WP_089281843.1 or WP_089281854.1 or WP_089284254.1 | -
Succinate dehydrogenase cytochrome b | FADH2 + Ubiquinone => FAD + Ubiquinol | cytosol | - | WP_089281878.1 or WP_089281883.1 | -
Ferredoxin NADH linked hydrogenase | 3 H+ + NADH + Ferredoxin (reduced form 4:2) => 2 H2 + NAD+ + Ferredoxin (oxidized form 4:2) | cytosol | - | (WP_089281216.1 and WP_089284090.1 and WP_089285679.1) or (WP_089284253.1 and WP_089284254.1 and WP_089284256.1) | -
Ferredoxin NADPH linked hydrogenase | 2 H2 + NADP+ + Ferredoxin (oxidized form 4:2) <=> 3 H+ + NADPH + Ferredoxin (reduced form 4:2) | cytosol | - | WP_089284253.1 and WP_089284254.1 and WP_089284256.1 | -
NAD:FAD oxidoreductase | FADH2 + 2 NAD+ + Ferredoxin (reduced form 4:2) <=> FAD + 2 NADH + Ferredoxin (oxidized form 4:2) | cytosol | - | WP_089283807.1 and WP_089285167.1 | -
Rubredoxin oxidoreductase | NADH + 2 Rubredoxin oxidized => H+ + NAD+ + 2 Rubredoxin reduced | cytosol | - | WP_089283776.1 and WP_089284037.1 | -
Rubredoxin oxygen reductase | 4 H+ + O2 + 4 Rubredoxin reduced => 2 H2O + 4 Rubredoxin oxidized | cytosol | - | WP_089283041.1 and WP_089283776.1 | -

Subsystem: Energy Metabolism